Multi-process regulation > phosphatidylinositol and inositol phosphate system > degradation > 5-phosphatase activities > type-IV inositol-polyphosphate 5-phosphatase
Schrenkiella parvula, MapMan bin assignment (PLAZA 5.0)

Identifier: 27.5.2.4.3
Parent bin: Multi-process regulation > phosphatidylinositol and inositol phosphate system > degradation > 5-phosphatase activities

Genes assigned to this bin (2):
- Sp1g34540
- Sp7g05230
